Organism: Beta vulgaris subsp. vulgaris
Source: MapMan bin assignment (MapMan store resource 534)

Genes assigned to this bin (2):
- bv9_208930_krcq
- bv1_022900_hera

MapMan bin: Protein homeostasis > proteolysis > metallopeptidase activities > FtsH endopeptidase activities > FtsH plastidial protease complexes > component FtsH1/2/5/6/8
Identifier: 19.4.5.8.2.1
Parent bin: Protein homeostasis > proteolysis > metallopeptidase activities > FtsH endopeptidase activities > FtsH plastidial protease complexes
